AMP biosynthesis via salvage pathway in Luminiphilus syltensis NOR5-1B

Class: Purine metabolism. Proteins placed by automatic annotation (unreviewed entries).

Sub-pathway: AMP from ADP
Step 1 of 1: adenylate kinase (EC 2.7.4.3). Genes: adk (NOR51B_1243, B8KRH5)
  AMP + ATP = 2 ADP [RHEA:12973]
